EMBL GEMs Roseovarius aestuarii CECT 7745, a genome-scale metabolic model of Roseovarius aestuarii CECT 7745: subsystems with one or two reactions
The model file names no subsystems; reactions are grouped by the subsystem or pathway that their identifiers have in BiGG, VMH, KEGG or MetaCyc, so a group may be only a fragment of its pathway.

Benzoate degradation
- CoA + 3-Oxoadipyl-CoA => Acetyl-CoA + Succinyl-CoA in the cytosol. 3-oxoadipyl-CoA thiolase (EC 2.3.1.174), encoded by WP_085800851.1 or WP_085800868.1.

Carbohydrate Metabolism
- (S)-2-Acetolactate + H+ => CO2 + R Acetoin in the cytosol. Acetolactate decarboxylase (EC 4.1.1.5), no gene assigned.

Propanoate metabolism
- ATP + CoA + Propionate (n-C3:0) => AMP + Propanoyl-CoA + Diphosphate in the cytosol. Acetyl-CoA synthase (propionate) (EC 6.2.1.17), encoded by WP_085798844.1 or WP_085802197.1.
- CoA + NAD+ + (S)-Methylmalonate semialdehyde => CO2 + NADH + Propanoyl-CoA in the cytosol. (S)-Methylmalonate semialdehyde:NAD+ oxidoreductase (CoA-propanoylating) (EC 1.2.1.27), no gene assigned.

Nucleotide Metabolism
- AMP + Inorganic triphosphate <=> ADP + Diphosphate in the cytosol. Adenylate kinase (Inorganic triphosphate) (EC 2.7.4.3), encoded by WP_085798479.1 or WP_085801816.1.
- ATP + Ammonium + UTP => ADP + CTP + 2 H+ + Phosphate in the cytosol. CTP synthase  NH3 (EC 6.3.4.2), encoded by WP_085801309.1.

Coenzymes and prosthetic groups
- 5-amino-1-(5-phospho-D-ribosyl)imidazole + H2O => 4-Amino-5-hydroxymethyl-2-methylpyrimidine + Glycolaldehyde + 0.5 O2 + Phosphate in the cytosol. 4 amino 5 hydroxymethyl 2 methylpyrimidine synthetase, encoded by WP_085799627.1.

Purine metabolism (De novo)
- 5-amino-1-(5-phospho-D-ribosyl)imidazole + ATP + CO2 + H2O => 5-amino-1-(5-phospho-D-ribosyl)imidazole-4-carboxylate + ADP + 2 H+ + Phosphate in the cytosol. Phosphoribosylaminoimidazole carboxylase  ATP dependent, encoded by WP_085801585.1 and WP_085801626.1.

Stickland Reaction
- 2-Oxoglutarate + D-Alanine <=> D-Glutamate + Pyruvate in the cytosol. D-alanine transaminase (EC 2.6.1.21), encoded by WP_085799507.1.

Glycerolipid metabolism
- D-Glyceraldehyde + H+ + NADPH => Glycerol + NADP+ in the cytosol. Alcohol dehydrogenase  glycerol  NADP (EC 1.1.1.72), encoded by WP_085798696.1.
- D-Glyceraldehyde + H2O + NAD+ => (R)-Glycerate + 2 H+ + NADH in the cytosol. D-Glyceraldehyde dehydrogenase (EC 1.2.1.3), encoded by WP_085800593.1.

1 2 Propanediol Catabolism
- H+ + NADH + Propanal <=> NAD+ + 1-Propanol in the cytosol. Alcohol dehydrogenase Propanal (EC 1.1.1.202), encoded by WP_085799561.1.
- CoA + NAD+ + Propanal <=> H+ + NADH + Propanoyl-CoA in the cytosol. Methylmalonate-semialdehyde dehydrogenase (propanol) (EC 1.2.1.87), encoded by WP_085799159.1.

Redox Metabolism
- Hydrogen peroxide + Methanol => Formaldehyde + 2 H2O in the cytosol. Peroxidase (multiple substrates) (EC 1.11.1.7), encoded by WP_085801429.1.
- Formaldehyde + H2O + NAD+ => Formate + 2 H+ + NADH in the cytosol. Aldehyde dehydrogenase  formaldehyde  NAD (EC 1.2.1.46), encoded by WP_085800504.1 or WP_085800593.1.

Sulfur metabolism
- Adenosine 5'-phosphosulfate + Reduced thioredoxin => AMP + 2 H+ + Sulfite + Oxidized thioredoxin in the cytosol. Adenosine 5'-phosphosulfate reductase; (EC 1.8.4.10), encoded by WP_085799041.1.
- 5 H+ + 3 NADPH + Sulfite => 3 H2O + Hydrogen sulfide + 3 NADP+ in the cytosol. Sulfite reductase (NADPH2) (EC 1.8.1.2), no gene assigned.

Alternate Carbon and Nitrogen source, Amines and Polyamines Metabolism
- Betaine aldehyde + H2O + NADP+ => Glycine betaine + 2 H+ + NADPH in the cytosol. Betaine-aldehyde dehydrogenase (EC 1.2.1.8), encoded by WP_085800170.1 or WP_085800593.1.
- H2O + Choline sulfate => Choline + H+ + Sulfate in the cytosol. CHOLINE-SULFATASE-RXN (EC 3.1.6.6), encoded by WP_085801352.1.

Glycerolipid Synthesis
- H2O + CDP-Diacylglycerol Hp specific => CMP + 2 H+ + Phosphatidic acid Hp specific in the cytosol. CDAPPA HP (EC 3.6.1.26), no gene assigned.
- CTP + H+ + Phosphatidic acid Hp specific <=> Diphosphate + CDP-Diacylglycerol Hp specific in the cytosol. DASYN HP (EC 2.7.7.41), encoded by WP_085799569.1.

cyanophycin metabolism
- 2 H2O + Cyanophycin (multi-Larginyl-poli [L--aspartic acid]) polimer (n+2) => L-Arginine + L-Aspartate + Cyanophycin (multi-Larginyl-poli [L--aspartic acid]) polimer (n) in the cytosol. Cyanophycinase, encoded by WP_085799646.1.
- L-Arginine + L-Aspartate + 2 ATP + Cyanophycin (multi-Larginyl-poli [L--aspartic acid]) polimer (n) => 2 ADP + 2 H+ + 2 Phosphate + Cyanophycin (multi-Larginyl-poli [L--aspartic acid]) polimer (n+2) in the cytosol. Cyanophycin sinthetase, encoded by WP_085799645.1.

Folate biosynthesis
- Dihydroneopterin => Glycolaldehyde + 2 Amino 4 hydroxy 6 hydroxymethyl 7 8 dihydropteridine in the cytosol. Dihydroneopterin aldolase, no gene assigned.
- 4-Aminobenzoate + 2 Amino 4 hydroxy 6 hydroxymethyl 7 8 dihydropteridine => Dihydropteroate + H2O in the cytosol. Dihydropteroate synthase, encoded by WP_085802112.1.

Methane metabolism
- Formate + NAD+ => CO2 + NADH in the cytosol. Formate dehydrogenase (EC 1.2.1.2), encoded by (WP_085799449.1 and WP_085801594.1) or (WP_085801594.1 and WP_085802088.1).

Wood Ljungadhl Pathway
- CO2 + H+ + Ferredoxin (reduced form 4:2) => Formate + Ferredoxin (oxidized form 4:2) in the cytosol. Formate Dehydrogenase(Ferredoxin dependent), encoded by WP_085800910.1.

Phosphate and sulfur
- O2 + Taurine + Flavin mononucleotide reduced => FMN + H+ + H2O + Sulfite + Aminoacetaldehyde in the cytosol. FMN dependent monooxygenase  taurine, no gene assigned.

Membrane bioenergetics
- FMN + H+ + NADPH => NADP+ + Flavin mononucleotide reduced in the cytosol. FMN reductase  NADPH dependent, encoded by WP_085800609.1.

Photosynthesis
- H+ + NADP+ + 2 Reduced ferredoxin <=> NADPH + 2 Oxidized ferredoxin in the cytosol. Ferredoxin---NADP+ reductase (EC 1.18.1.2), no gene assigned.

Glycolysis
- FAD [cytosol] + D-Gluconate [periplasm] <=> FADH2 [cytosol] + 2-Dehydro-D-gluconate [periplasm]. GADktpp (EC 1.1.99.3), no gene assigned.

One carbon pool by folate
- 5,6,7,8-Tetrahydrofolate + S Aminomethyldihydrolipoylprotein => 5,10-Methylenetetrahydrofolate + Ammonium + Dihydrolipolprotein in the cytosol. Glycine cleavage complex (EC 2.1.2.10), encoded by WP_085799207.1 or WP_085800583.1.

Membrane Metabolism
- 5 L Glutamyl L alanine => L-Alanine + 5-Oxoproline in the cytosol. GGLUCT2, no gene assigned.

Galactose metabolism
- H2O + Tryptophanyl-beta-D-glucuronide => D-Glucuronate + H+ + L-Tryptophan in the cytosol. Beta-glucuronidase (tryptophanyl), no gene assigned.
- L-Tryptophan + UDP-D-glucuronate <=> UDP + Tryptophanyl-beta-D-glucuronide in the cytosol. Glucuronosyltransferase (tryptophanyl), no gene assigned.

Glyoxylate Metabolism
- Glyoxylate + H+ + NADH => Glycolate + NAD+ in the cytosol. Glycolate dehydrogenase (NAD) (EC 1.1.1.79), encoded by WP_085799793.1 or WP_085801397.1.
- Glyoxylate + H+ + NADPH => Glycolate + NADP+ in the cytosol. Glycolate dehydrogenase (NADP) (EC 1.1.1.79), encoded by WP_085799793.1.

Calvin cycle/Pentose phosphate pathway
- (R)-S-Lactoylglutathione <=> Reduced glutathione + Methylglyoxal in the cytosol. Glyoxalase I; Ni-dependent (EC 4.4.1.5), encoded by WP_085798810.1.

Terpenoid backbone biosynthesis
- Hydroxymethylglutaryl CoA => Acetoacetate + Acetyl-CoA in the cytosol. Hydroxymethylglutaryl-CoA lyase (EC 4.1.3.4), encoded by WP_085798849.1.

Fatty acid elongation
- Acetyl-CoA + 20 H+ + 7 Malonyl-CoA + 14 NADPH => 7 CO2 + 8 CoA + 6 H2O + Hexadecanoate (n-C16:0) + 14 NADP+ in the cytosol. B-ketoacyl synthetase (palmitate, n-C16:0) (EC 2.3.1.85), encoded by WP_085799138.1 and WP_085801169.1.

Channel-type facilitator
- Potassium [cytosol] + H+ [extracellular space] => H+ [cytosol] + Potassium [extracellular space]. Potassium transport out via proton antiport, encoded by WP_085800445.1 or WP_085800446.1 or WP_085800448.1 or WP_085800449.1 or WP_085800450.1.

Starch and sucrose metabolism
- H2O + Maltose => 2 D-Glucose in the cytosol. Alpha glucosidase (EC 3.2.1.20), no gene assigned.

Inositol phosphate metabolism
- D-Glucose 6-phosphate => 1D-myo-Inositol 1-phosphate in the cytosol. Myo Inositol 1 phosphate synthase (EC 5.5.1.4), encoded by WP_085801064.1.

Inositol Metabolism
- CoA + Malonate semialdehyde + NAD+ => Acetyl-CoA + CO2 + NADH in the cytosol. Methylmalonate-semialdehyde dehydrogenase (malonic semialdehyde) (EC 1.2.1.27), encoded by WP_085799159.1.

Nicotinate and nicotinamide metabolism
- H+ + Nicotinate + 5-Phospho-alpha-D-ribose 1-diphosphate => Nicotinate D-ribonucleotide + Diphosphate in the cytosol. NAPRTase (EC 2.4.2.11), encoded by WP_085800835.1.

Other
- H+ + Ammonia <=> Ammonium in the cytosol. Ammomnium proton dissociation, spontaneous (no gene).

Biomass and maintenance functions
- ATP + H2O => ADP + H+ + Phosphate in the cytosol. Nucleoside-triphosphatase (ATP) (EC 3.6.4.9), encoded by WP_085798651.1 or WP_085799895.1 or WP_085802648.1.
- ATP + H2O => ADP + H+ + Phosphate in the cytosol. ATP maintenance requirement (EC 3.6.1.15, 3.6.1.3, 3.6.1.5), spontaneous (no gene).

Glutathione metabolism
- ATP + 2 H2O + 5-Oxoproline => ADP + L-Glutamate + H+ + Phosphate in the cytosol. 5-Oxoproline amidohydrolase (ATP-hydrolysing) (ir) (EC 3.5.2.9), encoded by WP_085799814.1 or WP_085800679.1.

Phenylalanine metabolism
- H+ + L-Phenylalanine => CO2 + Phenethylamine in the cytosol. L-Phenylalanine carboxy-lyase (EC 4.1.1.53), encoded by WP_085800213.1.
- H2O + O2 + Phenethylamine => Hydrogen peroxide + Ammonium + Phenylacetaldehyde in the cytosol. Phenethylamine oxidase (EC 1.4.3.6), no gene assigned.

Respiration
- ATP + Diphosphate => ADP + Inorganic triphosphate in the cytosol. Polyphosphate kinase, encoded by WP_085798346.1 or WP_085800529.1.
- ATP + Phosphate => ADP + Diphosphate in the cytosol. Polyphosphate kinase, encoded by WP_085798346.1.

Vitamin B6 metabolism
- O2 + Pyridoxine => Hydrogen peroxide + Pyridoxal in the cytosol. Pyridoxine oxidase (EC 1.4.3.5), encoded by WP_085799686.1.

Pyridoxine Metabolism
- 2 Hydrogen peroxide + Pyridoxamine => 2 H2O + Ammonium + 0.5 O2 + Pyridoxal in the cytosol. Pyridoxal oxidase (EC 1.4.3.5), encoded by WP_085799686.1.

Pentose and glucuronate interconversions
- H+ [extracellular space] + Ribitol [extracellular space] => H+ [cytosol] + Ribitol [cytosol]. Ribitol transport in via proton symporter, no gene assigned.
- NAD+ + Ribitol <=> H+ + NADH + D-Ribulose in the cytosol. Ribitol dehydrogenase (EC 1.1.1.56), encoded by WP_085800693.1.

Secondary transporters
- H+ [extracellular space] + D-Sorbitol [extracellular space] => H+ [cytosol] + D-Sorbitol [cytosol]. D sorbitol transport in via proton symport, no gene assigned.

Alanine, aspartate and glutamate metabolism
- Pyruvate + L-Serine <=> L-Alanine + Hydroxypyruvate in the cytosol. Serine-pyruvate aminotransferase (EC 2.6.1.51), encoded by WP_085798327.1 or WP_085802117.1.

Oxidoreduction of electron transfer metabolites
- H+ + NADPH + Succinyl-CoA <=> CoA + NADP+ + Succinic semialdehyde in the cytosol. Succinyl-coA reductase (NADPH) (EC 1.2.1.76), encoded by WP_085799547.1.

SUCC transport
- ATP [cytosol] + H2O [cytosol] + Succinate [extracellular space] => ADP [cytosol] + H+ [cytosol] + Phosphate [cytosol] + Succinate [cytosol]. Succinate transport via ABC system, encoded by WP_085799175.1.

Cofactor and Prosthetic Group Metabolism
- Hydrogen peroxide + Reduced thioredoxin => 2 H2O + Oxidized thioredoxin in the cytosol. Hydrogen peroxide reductase (thioredoxin) (EC 1.11.1.16), encoded by (WP_085799029.1 and WP_085800032.1) or (WP_085799029.1 and WP_085802262.1).

ATP-driven transport
- ATP [cytosol] + H2O [cytosol] + L-Threonine [extracellular space] => ADP [cytosol] + H+ [cytosol] + Phosphate [cytosol] + L-Threonine [cytosol]. L-threonine transport via ABC system, encoded by WP_085799210.1 and WP_085799515.1 and WP_085799588.1 and WP_085801321.1 and WP_085802079.1.

Pyrimidine metabolism
- DUMP + H+ + 5,10-Methylenetetrahydrofolate + NADPH => DTMP + NADP+ + 5,6,7,8-Tetrahydrofolate in the cytosol. Thymidylate synthase (FAD dependent) (EC 2.1.1.148), encoded by WP_085798784.1.

Tryptophan metabolism
- 2-Oxoglutarate + L-Tryptophan <=> L-Glutamate + Indolepyruvate in the cytosol. Tryptophan transaminase (EC 2.6.1.27), encoded by WP_085798429.1 or WP_085799690.1 or WP_085799856.1 or WP_085801782.1 or WP_085802491.1.

Transport, ABC system
- ATP [cytosol] + H2O [cytosol] + Urea [periplasm] => ADP [cytosol] + H+ [cytosol] + Phosphate [cytosol] + Urea [cytosol]. Urea transport via ABC system (periplasm), encoded by WP_085800475.1 and WP_085800823.1 and WP_085800825.1 and WP_085801541.1 and WP_085802440.1.